S-adenosyl-L-methionine biosynthesis in Liquorilactobacillus vini DSM 20605

Class: Amino-acid biosynthesis. Proteins placed by automatic annotation (unreviewed entries).

Sub-pathway: S-adenosyl-L-methionine from L-methionine
Step 1 of 1: methionine adenosyltransferase (EC 2.5.1.6). Genes: metK (FD21_GL000013, A0A0R2CDD4)
  L-methionine + ATP + H2O = S-adenosyl-L-methionine + phosphate + diphosphate [RHEA:21080]
